Glutathione metabolism in Cryptococcus neoformans
Subsystem of Cryptococcus neoformans var. grubii H99 (sysyboom/iCNG99), a genome-scale metabolic model of Cryptococcus neoformans. It holds 31 reactions and 31 genes.

1. 6-phospho-D-gluconate:NADP+ 2-oxidoreductase (decarboxylating), EC 1.1.1.44, 1.1.1.351
   NADP+ + 6-Phospho-D-gluconate => NADPH + D-Ribulose 5-phosphate + CO2  (cytoplasm)
   Genes: CNAG_07561 or CNAG_04099
   Note: homology;annotation

2. L-glutamate:L-cysteine gamma-ligase (ADP-forming), EC 6.3.2.2
   L-Glutamate + L-Cysteine + ATP => Orthophosphate + H+ + gamma-L-Glutamyl-L-cysteine + ADP  (nucleus)
   Genes: CNAG_06300
   Note: homology;annotation

3. Isocitrate:NADP+ oxidoreductase (decarboxylating), EC 1.1.1.42
   NADP+ + Isocitrate <=> NADPH + CO2 + 2-Oxoglutarate  (mitochondria)
   Genes: CNAG_03920
   Note: homology;annotation

4. tryparedoxin:hydroperoxide oxidoreductase, EC 1.11.1.-
   Tryparedoxin + ROOH => Tryparedoxin disulfide + ROH + H2O  (cytoplasm)
   Genes: CNAG_03482

5. trypanothione:hydroperoxide oxidoreductase, EC 1.11.1.-
   Trypanothione + ROOH => Trypanothione disulfide + ROH + H2O  (cytoplasm)
   Genes: CNAG_03482

6. tryparedoxin:hydroperoxide oxidoreductase, EC 1.11.1.-
   Tryparedoxin + ROOH => Tryparedoxin disulfide + ROH + H2O  (peroxisome)
   Genes: CNAG_03482

7. trypanothione:hydroperoxide oxidoreductase, EC 1.11.1.-
   Trypanothione + ROOH => Trypanothione disulfide + ROH + H2O  (peroxisome)
   Genes: CNAG_03482

8. S-adenosylmethioninamine:cadaverine 3-aminopropyltransferase, EC 2.5.1.16
   S-Adenosylmethioninamine + Cadaverine => H+ + Aminopropylcadaverine + 5'-Methylthioadenosine  (cytoplasm)
   Genes: CNAG_03476
   Note: homology;annotation

9. S-adenosylmethioninamine:putrescine 3-aminopropyltransferase, EC 2.5.1.16
   S-Adenosylmethioninamine + Putrescine <=> Spermidine + H+ + 5'-Methylthioadenosine  (cytoplasm)
   Genes: CNAG_03476
   Note: homology;annotation

10. beta-D-glucose-6-phosphate:NADP+ 1-oxoreductase, EC 1.1.1.49, 1.1.1.363
   NADP+ + beta-D-Glucose 6-phosphate => NADPH + H+ + D-Glucono-1,5-lactone 6-phosphate  (cytoplasm)
   Genes: CNAG_03245
   Note: homology;annotation

11. L-ornithine carboxy-lyase (putrescine-forming), EC 4.1.1.17
   L-Ornithine + H+ => Putrescine + CO2  (cytoplasm)
   Genes: CNAG_02876
   Note: homology;annotation

12. L-ornithine carboxy-lyase (putrescine-forming), EC 4.1.1.17
   L-Ornithine + H+ => Putrescine + CO2  (nucleus)
   Genes: CNAG_02876
   Note: homology;annotation

13. 2'-deoxyribonucleoside-diphosphate:trypanothione-disulfide 2'-oxidoreductase, EC 1.17.4.1
   Trypanothione + Ribonucleoside diphosphate => Trypanothione disulfide + H2O + 2'-Deoxyribonucleoside diphosphate  (cytoplasm)
   Genes: CNAG_02663 or CNAG_02208 or CNAG_01915
   Note: homology;annotation

14. 2'-deoxyribonucleoside-diphosphate:tryparedoxin-disulfide 2'-oxidoreductase, EC 1.17.4.1
   Tryparedoxin + Ribonucleoside diphosphate => Tryparedoxin disulfide + H2O + 2'-Deoxyribonucleoside diphosphate  (cytoplasm)
   Genes: CNAG_02663 or CNAG_02208 or CNAG_01915
   Note: homology;annotation

15. L-ascorbate:hydrogen-peroxide oxidoreductase, EC 1.11.1.11
   Hydrogen peroxide + H+ + Ascorbate => 2 H2O + Dehydroascorbate  (mitochondria)
   Genes: CNAG_02147 or CNAG_01138

16. L-ascorbate:hydrogen-peroxide oxidoreductase, EC 1.11.1.11
   Hydrogen peroxide + H+ + Ascorbate => 2 H2O + Dehydroascorbate  (peroxisome)
   Genes: CNAG_02147 or CNAG_01138

17. RX:glutathione R-transferase, EC 2.5.1.18
   RX + 3 H+ + Glutathione => R-S-Glutathione + Halide  (endoplasmic reticulum)
   Genes: CNAG_01874 or CNAG_04110 or CNAG_00921 or CNAG_06238

18. RX:glutathione R-transferase, EC 2.5.1.18
   RX + 3 H+ + Glutathione => R-S-Glutathione + Halide  (mitochondria)
   Genes: CNAG_01874 or CNAG_04110 or CNAG_00921 or CNAG_06238

19. 5-oxo-L-proline amidohydrolase (ATP-hydrolysing), EC 3.5.2.9
   2 H2O + ATP + 5-Oxoproline => Orthophosphate + L-Glutamate + ADP  (cytoplasm)
   Genes: CNAG_01764 or CNAG_06872 or CNAG_02464 or CNAG_06873 or CNAG_01763
   Note: homology;annotation

20. L-glutamate:L-cysteine gamma-ligase (ADP-forming), EC 6.3.2.2
   L-Glutamate + L-Cysteine + ATP => Orthophosphate + H+ + gamma-L-Glutamyl-L-cysteine + ADP  (cytoplasm)
   Genes: CNAG_06300
   Note: homology;annotation

21. gamma-L-glutamyl-L-cysteine:glycine ligase (ADP-forming), EC 6.3.2.3
   Glycine + gamma-L-Glutamyl-L-cysteine + ATP => Orthophosphate + 2 H+ + Glutathione + ADP  (cytoplasm)
   Genes: CNAG_04647
   Note: homology;annotation

22. glutathione:hydrogen-peroxide oxidoreductase, EC 1.11.1.9
   Hydrogen peroxide + 2 Glutathione => 2 H2O + Glutathione disulfide  (cytoplasm)
   Genes: CNAG_02503 or CNAG_06287

23. glutathione:NADP+ oxidoreductase, EC 1.8.1.7
   NADPH + H+ + Glutathione disulfide => NADP+ + 2 Glutathione  (cytoplasm)
   Genes: CNAG_02399
   Note: homology;annotation

24. RX:glutathione R-transferase, EC 2.5.1.18
   RX + 3 H+ + Glutathione => R-S-Glutathione + Halide  (cytoplasm)
   Genes: CNAG_01874 or CNAG_04110 or CNAG_00921 or CNAG_06238

25. (5-glutamyl)-peptide:amino-acid 5-glutamyltransferase, EC 2.3.2.2
   R-S-Glutathione + H2O => R-S-Cysteinylglycine + L-Glutamate + H+  (cytoplasm)
   Genes: CNAG_01026 or CNAG_03128 or CNAG_02888
   Note: homology;annotation

26. rxn12003, EC 3.4.11.1, 3.4.11.2, 3.4.11.23, 3.4.13.-
   R-S-Cysteinylglycine + H2O => S-Substituted L-cysteine + Glycine  (cytoplasm)
   Genes: CNAG_00176 or CNAG_04009
   Note: homology;annotation

27. glutathione gamma-glutamylaminopeptidase, EC 3.4.19.13
   H2O + Glutathione => L-Glutamate + Cys-Gly  (cytoplasm)
   Genes: CNAG_01026 or CNAG_03128 or CNAG_02888
   Note: homology;annotation

28. L-cysteinylglycine dipeptidase, EC 3.4.11.1, 3.4.11.2, 3.4.11.23, 3.4.13.-
   H2O + H+ + Cys-Gly => L-Cysteine + Glycine  (cytoplasm)
   Genes: CNAG_00176 or CNAG_04009
   Note: homology;annotation

29. glutathione:L-amino-acid 5-glutamyltransferase, EC 2.3.2.2
   L-Amino acid + H+ + Glutathione => Cys-Gly + (5-L-Glutamyl)-L-amino acid  (cytoplasm)
   Genes: CNAG_01026 or CNAG_03128 or CNAG_02888
   Note: homology;annotation

30. L-cysteinylglycine dipeptidase, EC 3.4.11.1, 3.4.11.2, 3.4.11.23, 3.4.13.-
   H2O + H+ + Cys-Gly => L-Cysteine + Glycine  (mitochondria)
   Genes: CNAG_00176 or CNAG_04009
   Note: homology;annotation

31. rxn12003, EC 3.4.11.1, 3.4.11.2, 3.4.11.23, 3.4.13.-
   R-S-Cysteinylglycine + H2O => S-Substituted L-cysteine + Glycine  (mitochondria)
   Genes: CNAG_00176 or CNAG_04009
   Note: homology;annotation